# Cell wall organisation > hemicellulose > heteromannan

Organism: Cardamine hirsuta
Source: MapMan bin assignment (PLAZA 5.0)

Cell wall organisation > hemicellulose > heteromannan > biosynthesis (18):
CARHR196250, CARHR129890, CARHR223090, CARHR246080, CARHR127100, CARHR197110, CARHR002030, CARHR149670, CARHR023900, CARHR097060, CARHR190850, CARHR209540, CARHR077060, CARHR114210, CARHR218990, CARHR041790, CARHR031550, CARHR166080

Cell wall organisation > hemicellulose > heteromannan > modification and degradation (10):
CARHR231180, CARHR085460, CARHR001010, CARHR111320, CARHR281290, CARHR255510, CARHR001620, CARHR236020, CARHR212280, CARHR249210

Identifier: 21.2.3
Parent bin: Cell wall organisation > hemicellulose
Child terms with annotated genes: Cell wall organisation > hemicellulose > heteromannan > biosynthesis (18); Cell wall organisation > hemicellulose > heteromannan > modification and degradation (10)
